RARS1: predicted functional interactions
Reactome functional interaction network. Organism: Homo sapiens.

- RARS1 has a predicted functional interaction (classifier score) with CARS1 (0.91), EEF2 (0.88), EIF2S1 (0.89), EIF2S3 (0.93), GARS1 (0.94), HARS1 (0.91), NARS1 (0.92), PABPC4 (0.88), PARS2 (0.92), RPLP0 (0.88), RPS16 (0.91), TARS3 (0.91).